Organism: Alloacidobacterium dinghuense 4Y35, genome GCF_014274465.1 (Acidobacteriota); 14 of 15 orthologous groups of one pathway present.

- NuoB, NADH:ubiquinone oxidoreductase 20 kD subunit (chain B) or related Fe-S oxidoreductase (COG0377; EC 7.1.1.2): H7849_RS03855 (WP_186744286.1, 190 aa), H7849_RS05840 (WP_186744921.1, 211 aa)
- NuoD, NADH:ubiquinone oxidoreductase 49 kD subunit (chain D) (COG0649; EC 7.1.1.2): H7849_RS05835 (WP_186744919.1, 581 aa), H7849_RS06935 (WP_251106793.1, 384 aa)
- NuoK, NADH:ubiquinone oxidoreductase subunit 11 or 4L (chain K) (COG0713; EC 7.1.1.2): H7849_RS05800 (WP_251106637.1, 87 aa), H7849_RS06900 (WP_186745211.1, 100 aa)
- NuoA, NADH:ubiquinone oxidoreductase subunit 3 (chain A) (COG0838; EC 7.1.1.2): H7849_RS05845 (WP_186744923.1, 126 aa), H7849_RS06945 (WP_186747275.1, 135 aa)
- NuoJ, NADH:ubiquinone oxidoreductase subunit 6 (chain J) (COG0839; EC 7.1.1.2): H7849_RS05805 (WP_186744912.1, 196 aa), H7849_RS06905 (WP_186745213.1, 164 aa)
- NuoC, NADH:ubiquinone oxidoreductase 27 kD subunit (chain C) (COG0852; EC 7.1.1.2): H7849_RS05835 (WP_186744919.1, 581 aa), H7849_RS06940 (WP_186745223.1, 164 aa)
- NuoH, NADH:ubiquinone oxidoreductase subunit 1 (chain H) (COG1005; EC 7.1.1.2): H7849_RS05815 (WP_186747235.1, 316 aa), H7849_RS06910 (WP_186745214.1, 351 aa)
- NuoN, NADH:ubiquinone oxidoreductase subunit 2 (chain N) (COG1007; EC 7.1.1.2): H7849_RS05785 (WP_186744904.1, 474 aa), H7849_RS06885 (WP_186745207.1, 492 aa)
- NuoM, NADH:ubiquinone oxidoreductase subunit 4 (chain M) (COG1008; EC 7.1.1.2): H7849_RS05790 (WP_186744906.1, 494 aa), H7849_RS06890 (WP_251106666.1, 504 aa)
- NuoL, Membrane H+-translocase/NADH:ubiquinone oxidoreductase subunit 5 (chain L)/Multisubunit Na+/H+ antiporter, MnhA subunit (COG1009; EC 7.1.1.2): H7849_RS05795 (WP_186744908.1, 624 aa), H7849_RS06895 (WP_186745209.1, 653 aa)
- NuoG, NADH dehydrogenase/NADH:ubiquinone oxidoreductase 75 kD subunit (chain G) (COG1034; EC 7.1.1.2): H7849_RS05820 (WP_251106638.1, 903 aa)
- NuoI, Formate hydrogenlyase subunit 6/NADH:ubiquinone oxidoreductase 23 kD subunit (chain I) (COG1143; EC 7.1.1.2): H7849_RS05810 (WP_186744914.1, 171 aa), H7849_RS15445 (WP_285288967.1, 174 aa)
- NuoF, NADH:ubiquinone oxidoreductase, NADH-binding 51 kD subunit (chain F) (COG1894; EC 7.1.1.2): H7849_RS05825 (WP_186744915.1, 423 aa), H7849_RS06920 (WP_186745217.1, 435 aa)
- NuoE, NADH:ubiquinone oxidoreductase 24 kD subunit (chain E) (COG1905; EC 7.1.1.2): H7849_RS05830 (WP_186744917.1, 154 aa), H7849_RS06925 (WP_186745219.1, 169 aa)
Not found in this genome: NDUFA12 (COG3761)

Pathway or system: NADH dehydrogenase.
